DNA replication - Stenotrophomonas geniculata
KEGG pathway sgen03030
Organism: Stenotrophomonas geniculata (Prokaryotes > Bacteria > other Gammaproteobacteria > Stenotrophomonas)
Genes are placed on KEGG's reference pathway by orthology. The organism may not use every step.
Class: Genetic Information Processing > Replication and repair

A complex network of interacting proteins and enzymes is required for DNA replication. Generally, DNA replication follows a multistep enzymatic pathway. At the DNA replication fork, a DNA helicase (DnaB or MCM complex) precedes the DNA synthetic machinery and unwinds the duplex parental DNA in cooperation with the SSB or RPA. On the leading strand, replication occurs continuously in a 5 to 3 direction, whereas on the lagging strand, DNA replication occurs discontinuously by synthesis and joining of short Okazaki fragments. In prokaryotes, the leading strand replication apparatus consists of a DNA polymerase (pol III core), a sliding clamp (beta), and a clamp loader (gamma delta complex). The DNA primase (DnaG) is needed to form RNA primers. Normally, during replication of the lagging-strand DNA template, an RNA primer is removed either by an RNase H or by the 5 to 3 exonuclease activity of DNA pol I, and the DNA ligase joins the Okazaki fragments. In eukaryotes, three DNA polymerases (alpha, delta, and epsilon) have been identified. DNA primase forms a permanent complex with DNA polymerase alpha. PCNA and RFC function as a clamp and a clamp loader. FEN 1 and RNase H1 remove the RNA from the Okazaki fragments and DNA ligase I joins the DNA.

Genes
dnaQ (RKE57_04165): DNA polymerase III subunit epsilon [K02342; EC 2.7.7.7]
dnaQ (RKE57_20625): DNA polymerase III subunit epsilon [K02342; EC 2.7.7.7]
dnaE (RKE57_06690): DNA polymerase III subunit alpha [K02337; EC 2.7.7.7]
dnaX (RKE57_04235): DNA polymerase III subunit gamma/tau [K02343; EC 2.7.7.7]
RKE57_04340: DNA polymerase III subunit delta' [K02341; EC 2.7.7.7]
holA (RKE57_15180): DNA polymerase III subunit delta [K02340; EC 2.7.7.7]
RKE57_02510: DNA polymerase III subunit chi [K02339; EC 2.7.7.7]
dnaN (RKE57_21170): DNA polymerase III subunit beta [K02338; EC 2.7.7.7]
RKE57_13800: replicative DNA helicase [K02314; EC 5.6.2.3]
dnaG (RKE57_01520): DNA primase [K02316; EC 2.7.7.101]
RKE57_05155: single-stranded DNA-binding protein [K03111]
rnhA (RKE57_04160): ribonuclease HI [K03469; EC 3.1.26.4]
RKE57_06695: ribonuclease HII [K03470; EC 3.1.26.4]
polA (RKE57_20560): DNA polymerase I [K02335; EC 2.7.7.7]
ligA (RKE57_13525): NAD-dependent DNA ligase LigA [K01972; EC 6.5.1.2]
